glutaminyl-tRNAgln biosynthesis via transamidation

Organism: Camptotheca acuminata
Source: CacuminataCyc enzyme list, placed on PMN pathways by enzyme name (computationally predicted pathway/genome database)

Reactions in order:
1. a tRNAGln + L-glutamate + ATP => an L-glutamyl-[tRNAGln] + AMP + diphosphate (EC 6.1.1.24; RXN-9386)
   no enzyme is linked to this step in the database
2. ATP + an L-glutamyl-[tRNAGln] => a 5-phosphooxy-L-glutamyl-[tRNAGln] + ADP (RXN-20082)
   no enzyme is linked to this step in the database
3. L-glutamine + H2O => L-glutamate + ammonia + H+ (EC 3.5.1.38, 3.5.1.2; GLUTAMIN-RXN)
   enzyme: glutaminase, encoded by CACGENE11195, CACGENE04651, CACGENE04652
4. a 5-phosphooxy-L-glutamyl-[tRNAGln] + ammonium => an L-glutaminyl-[tRNAGln] + phosphate + H+ (RXN-20083)
   no enzyme is linked to this step in the database
   follows step 2

Genes (3): CACGENE11195, CACGENE04651, CACGENE04652

Identifier: PWY-5921
Pathway class: Aminoacyl-tRNA Charging
Linked pathways: L-glutamate -> L-glutamate Biosynthesis
Evidence in the reference record: computational

Summary (from the reference record of this pathway):
The production of glutaminyl-tRNA-gln can occur in two different ways. In Gram-negative bacteria and in the cytosol of eukaryotic cells, there are separate tRNA synthetases for charging tRNAgln with L-glutamine and tRNAGlu with L-glutamate (see tRNA charging). However, Gram-positive bacteria (such as Bacillus subtilis), archaea and the chloroplasts and mitochondria of eukaryotic cells lack a synthetase for charging tRNAgln with L-glutamine (although in some protists and fungi, it is imported from the cytosol into mitochondria). This results in a misacylation of tRNAgln with L-glutamate by a nondiscriminating glutamyl-tRNAGlx synthetase. A second enzyme, glutamyl-tRNAGln amidotransferase, is used to transamidate the misacylated glutamyl-tRNA(gln) to glutaminyl-tRNA-gln. In [PMID 9342321] and in [PMID 18441100]). Other tRNA-dependent amino acid transformations have been reported for asparaginyl-tRNA, selenocysteinyl-tRNA and formylmethionyl-tRNA (reviewed in [PMID 9048478]).
